Biotin biosynthesis in Rhizobium gallicum bv. gallicum R602sp

Class: Cofactor biosynthesis. Proteins placed by automatic annotation (unreviewed entries).

Sub-pathway: 7,8-diaminononanoate from 8-amino-7-oxononanoate (SAM route)
Step 1 of 1: adenosylmethionine--8-amino-7-oxononanoate transaminase (EC 2.6.1.62). Genes: bioA (RGR602_PC01478, A0A0B4XBY9)
  (8S)-8-amino-7-oxononanoate + S-adenosyl-L-methionine = S-adenosyl-4-methylsulfanyl-2-oxobutanoate + (7R,8S)-7,8-diammoniononanoate [RHEA:16861]

Sub-pathway: biotin from 7,8-diaminononanoate
Step 1 of 2: dethiobiotin synthase (EC 6.3.3.3). Genes: bioD (RGR602_PC01479, A0A0B4XFK7)
  (7R,8S)-7,8-diammoniononanoate + CO2 + ATP = (4R,5S)-dethiobiotin + ADP + phosphate + 3 H(+) [RHEA:15805]
  (7R,8S)-8-amino-7-(carboxyamino)nonanoate + ATP = (4R,5S)-dethiobiotin + ADP + phosphate + H(+) [RHEA:63684]
Step 2 of 2: biotin synthase (EC 2.8.1.6). Genes: bioB (RGR602_PC01481, A0A0B4XGF3)
  (4R,5S)-dethiobiotin + (sulfur carrier)-SH + 2 reduced [2Fe-2S]-[ferredoxin] + 2 S-adenosyl-L-methionine = (sulfur carrier)-H + biotin + 2 5'-deoxyadenosine + 2 L-methionine + 2 oxidized [2Fe-2S]-[ferredoxin] [RHEA:22060]

Not placed at a step:
Member. Genes: fabH-2 (RGR602_PC01477, A0A0B4XFU4)
  glutaryl-CoA + malonyl-[ACP] + H(+) = 3-oxo-6-carboxyhexanoyl-[ACP] + CO2 + CoA [RHEA:67904]
  malonyl-[ACP] + an acyl-CoA + H(+) = a 3-oxoacyl-[ACP] + CO2 + CoA [RHEA:44448]
